A KEGG organism pathway
Organism: Paracoccus tegillarcae (Prokaryotes > Bacteria > Alphaproteobacteria > Paracoccus)
The steps and any description are KEGG's general ones. This genome's genes are matched to them by orthology.

[Reaction sequence 1]
1) L-Glutamate => gamma-L-Glutamyl-L-cysteine. ATP + L-Glutamate + L-Cysteine <=> ADP + Orthophosphate + gamma-L-Glutamyl-L-cysteine (R00894, EC 6.3.2.2). Catalysed by glutamate---cysteine ligase: CUV01_05460; glutamate---cysteine ligase / carboxylate-amine ligase: CUV01_11800.
2) gamma-L-Glutamyl-L-cysteine => Glutathione. ATP + gamma-L-Glutamyl-L-cysteine + Glycine <=> ADP + Orthophosphate + Glutathione (R00497, EC 6.3.2.3). Catalysed by glutathione synthase: CUV01_02560.

[Further reactions]
- 5-Oxoproline => L-Glutamate. ATP + 5-Oxoproline + 2 H2O <=> ADP + Orthophosphate + L-Glutamate (R00251, EC 3.5.2.9). Catalysed by 5-oxoprolinase (ATP-hydrolysing) subunit A: CUV01_00855; 5-oxoprolinase (ATP-hydrolysing) subunit B: CUV01_00845; 5-oxoprolinase (ATP-hydrolysing) subunit C: CUV01_00850.
- NADPH + Glutathione disulfide => NADP+ + Glutathione. 2 Glutathione + NADP+ <=> Glutathione disulfide + NADPH + H+ (R00115, EC 1.8.1.7). Catalysed by glutathione reductase (NADPH): CUV01_13760.
- Glutathione => Glutathione disulfide. Hydrogen peroxide + 2 Glutathione <=> Glutathione disulfide + 2 H2O (R00274, EC 1.11.1.9). Catalysed by glutathione peroxidase: CUV01_17885.
- Glutathione => Cys-Gly + L-Glutamate. Glutathione + H2O <=> Cys-Gly + L-Glutamate (R00494, EC 3.4.19.13). Catalysed by gamma-glutamyltranspeptidase / glutathione hydrolase: CUV01_00860, ggt (CUV01_11475).
- Cys-Gly => Glycine + L-Cysteine. Cys-Gly + H2O <=> L-Cysteine + Glycine (R00899, EC 3.4.11.1, 3.4.11.2). Catalysed by leucyl aminopeptidase: CUV01_00985, CUV01_07305; aminopeptidase N: CUV01_16505.
- Glutathione + L-Amino acid => (5-L-Glutamyl)-L-amino acid + Cys-Gly. Glutathione + L-Amino acid <=> Cys-Gly + (5-L-Glutamyl)-L-amino acid (R01262, EC 2.3.2.2). Catalysed by gamma-glutamyltranspeptidase / glutathione hydrolase: CUV01_00860, ggt.
- RX + Glutathione => R-S-Glutathione. RX + Glutathione <=> Halide + R-S-Glutathione (R03522, EC 2.5.1.18). Catalysed by glutathione S-transferase: CUV01_01620, CUV01_04820, CUV01_08035, CUV01_08460, CUV01_12280, CUV01_13490, CUV01_14610, CUV01_15290, CUV01_15690.
- R-S-Glutathione => R-S-Cysteinylglycine + L-Glutamate. R-S-Glutathione + H2O <=> R-S-Cysteinylglycine + L-Glutamate (R03916, EC 2.3.2.2). Catalysed by gamma-glutamyltranspeptidase / glutathione hydrolase: CUV01_00860, ggt.
- R-S-Cysteinylglycine => S-Substituted L-cysteine + Glycine. R-S-Cysteinylglycine + H2O <=> S-Substituted L-cysteine + Glycine (R04951, EC 3.4.11.1, 3.4.11.2). Catalysed by leucyl aminopeptidase: CUV01_00985, CUV01_07305; aminopeptidase N: CUV01_16505.
- Glutathione <=> Cys-Gly + 5-Oxoproline (R11861, EC 4.3.2.7). Catalysed by glutathione-specific gamma-glutamylcyclotransferase: CUV01_13475, CUV01_13480, CUV01_17340.
- Glutathione => Glutathione disulfide. 2 Glutathione + ROOH <=> Glutathione disulfide + H2O + ROH (R12578, EC 1.11.1.27). Catalysed by glutaredoxin/glutathione-dependent peroxiredoxin: CUV01_09210.
- NADP+ => NADPH. Isocitrate + NADP+ <=> 2-Oxoglutarate + CO2 + NADPH + H+ (R00267, EC 1.1.1.42). Catalysed by isocitrate dehydrogenase: CUV01_11275.
- NADP+ => NADPH. 6-Phospho-D-gluconate + NADP+ <=> D-Ribulose 5-phosphate + CO2 + NADPH + H+ (R01528, EC 1.1.1.44). Catalysed by 6-phosphogluconate dehydrogenase: CUV01_08635.
- NADP+ => NADPH. beta-D-Glucose 6-phosphate + NADP+ <=> D-Glucono-1,5-lactone 6-phosphate + NADPH + H+ (R02736, EC 1.1.1.363, 1.1.1.49). Catalysed by glucose-6-phosphate 1-dehydrogenase: zwf (CUV01_12195).
- L-Ornithine => Putrescine. L-Ornithine <=> Putrescine + CO2 (R00670, EC 4.1.1.17). Catalysed by ornithine decarboxylase: CUV01_02755.

This pathway is Glutathione metabolism - Paracoccus tegillarcae.
KEGG pathway paro00480
Class: Metabolism > Metabolism of other amino acids

[Modules complete in this genome]
- Glutathione biosynthesis, glutamate => glutathione (M00118)
